ecHumanGEM (ecModels, model): Carnitine shuttle (peroxisomal)
Organism: Homo sapiens
22 reactions and 7 genes.

reaction | equation | compartment | EC | gene rule | PMID
HMR_3027 | L-carnitine [cytosol] + malonyl-carnitin [peroxisome] => L-carnitine [peroxisome] + malonyl-carnitin [cytosol] | several | - | - | -
(reversible) | L-carnitine [peroxisome] + malonyl-carnitin [cytosol] => L-carnitine [cytosol] + malonyl-carnitin [peroxisome] | several | - | - | -
HMR_3033 | L-carnitine [cytosol] + L-octanoylcarnitine [peroxisome] => L-carnitine [peroxisome] + L-octanoylcarnitine [cytosol] | several | - | SLC25A20 or SLC25A29 | -
(reversible) | L-carnitine [peroxisome] + L-octanoylcarnitine [cytosol] => L-carnitine [cytosol] + L-octanoylcarnitine [peroxisome] | several | - | SLC25A20 or SLC25A29 | -
HMR_3035 | L-carnitine [cytosol] + O-propanoylcarnitine [peroxisome] => L-carnitine [peroxisome] + O-propanoylcarnitine [cytosol] | several | - | SLC25A20 or SLC25A29 | -
(reversible) | L-carnitine [peroxisome] + O-propanoylcarnitine [cytosol] => L-carnitine [cytosol] + O-propanoylcarnitine [peroxisome] | several | - | SLC25A20 or SLC25A29 | -
(No1) | L-carnitine [cytosol] + O-acetylcarnitine [peroxisome] + 7.215e-06 prot_P43155 [cytosol] => L-carnitine [peroxisome] + O-acetylcarnitine [cytosol] | several | - | CRAT | -
(reversible) (arm) | L-carnitine + malonyl-CoA => pmet_HMR_3028_REV | peroxisome | - | CPT1A or CPT1C or CPT1B | -
(reversible) (No1) | 0.00010288 prot_P50416 [cytosol] + pmet_HMR_3028_REV [peroxisome] => CoA [peroxisome] + malonyl-carnitin [peroxisome] | several | - | CPT1A | -
(arm) | CoA + malonyl-carnitin => pmet_HMR_3028 | peroxisome | - | CPT1A or CPT1C or CPT1B | -
(No1) | 1.4172e-07 prot_P50416 [cytosol] + pmet_HMR_3028 [peroxisome] => L-carnitine [peroxisome] + malonyl-CoA [peroxisome] | several | - | CPT1A | -
(reversible) (No1) | L-carnitine [peroxisome] + O-acetylcarnitine [cytosol] + 7.215e-06 prot_P43155 [cytosol] => L-carnitine [cytosol] + O-acetylcarnitine [peroxisome] | several | - | CRAT | -
(No1) | CoA [peroxisome] + O-acetylcarnitine [peroxisome] + 7.215e-06 prot_P43155 [cytosol] => acetyl-CoA [peroxisome] + L-carnitine [peroxisome] | several | - | CRAT | -
(reversible) (No1) | acetyl-CoA [peroxisome] + L-carnitine [peroxisome] + 7.215e-06 prot_P43155 [cytosol] => CoA [peroxisome] + O-acetylcarnitine [peroxisome] | several | - | CRAT | -
(reversible) (No1) | L-carnitine [peroxisome] + octanoyl-CoA [peroxisome] + 0.00075689 prot_Q9UKG9 [cytosol] => CoA [peroxisome] + L-octanoylcarnitine [peroxisome] | several | - | CROT | -
(No1) | CoA [peroxisome] + L-octanoylcarnitine [peroxisome] + 0.00075689 prot_Q9UKG9 [cytosol] => L-carnitine [peroxisome] + octanoyl-CoA [peroxisome] | several | - | CROT | -
(reversible) (No1) | L-carnitine [peroxisome] + propanoyl-CoA [peroxisome] + 7.215e-06 prot_P43155 [cytosol] => CoA [peroxisome] + O-propanoylcarnitine [peroxisome] | several | - | CRAT | -
(No1) | CoA [peroxisome] + O-propanoylcarnitine [peroxisome] + 7.215e-06 prot_P43155 [cytosol] => L-carnitine [peroxisome] + propanoyl-CoA [peroxisome] | several | - | CRAT | -
(No2) | 1.4172e-07 prot_Q8TCG5 [cytosol] + pmet_HMR_3028 [peroxisome] => L-carnitine [peroxisome] + malonyl-CoA [peroxisome] | several | - | CPT1C | -
(No3) | 1.4172e-07 prot_Q92523 [cytosol] + pmet_HMR_3028 [peroxisome] => L-carnitine [peroxisome] + malonyl-CoA [peroxisome] | several | - | CPT1B | -
(reversible) (No2) | 0.00010288 prot_Q8TCG5 [cytosol] + pmet_HMR_3028_REV [peroxisome] => CoA [peroxisome] + malonyl-carnitin [peroxisome] | several | - | CPT1C | -
(reversible) (No3) | 0.00010288 prot_Q92523 [cytosol] + pmet_HMR_3028_REV [peroxisome] => CoA [peroxisome] + malonyl-carnitin [peroxisome] | several | - | CPT1B | -